TCR signaling

Organism: Mus musculus
Source: Reactome R-MMU-202403; GO: T cell receptor signaling pathway (GO:0050852)

Inferred computationally, by protein orthology, from the curated human pathway; names of forms and residue numbers follow that pathway's proteins.

PMID: 9989491, 12876557, 10375551

Part of: Adaptive Immune System
Sub-pathways:
- Translocation of ZAP-70 to Immunological synapse
- Generation of second messenger molecules
- Downstream TCR signaling
- Phosphorylation of CD3 and TCR zeta chains

Participating genes (sub-pathways included) (100): A0A075B5J3, Adrm1, Bcl10, Card11, Cd101, Cd247, Cd3d, Cd3e, Cd3g, Cd4, Cdc34, Chuk, Csk, Cul1, Fbxw11, Fyb1, Grap2, H2-Aa, H2-Ab1, H2-Ea, H2-Eb1, H2-Eb2, Ikbkb, Ikbkg, Inpp5d, Itk, Lat, Lck, Lcp2, Malt1, Map3k7, Nck1, Nfkb1, Nfkbia, Pag1, Pak1, Pak2, Pak3, Pdpk1, Pik3ca, Pik3cb, Pik3r1, Pik3r2, Plcg1, Plcg2, Prkcq, Psma1, Psma2, Psma3, Psma4, Psma5, Psma6, Psma7, Psmb1, Psmb2, Psmb3, Psmb4, Psmb5, Psmb6, Psmb7, Psmc1, Psmc2, Psmc3, Psmc4, Psmc5, Psmc6, Psmd1, Psmd11, Psmd12, Psmd13, Psmd14, Psmd2, Psmd3, Psmd6, Psmd7, Psmd8, Pten, Ptpn22, Ptprc, Ptprj, Rela, Ripk2, Rps27a, Skp1, Tab2, Trac, Traf6, Trat1, Trav16, Trav19, Trbc2, Trbv16, Uba52, Ubb, Ubc, Ube2d1, Ube2d2a, Ube2n, Ube2v1, Zap70